A KEGG organism pathway
Organism: Streptomyces phytohabitans (Prokaryotes > Bacteria > Actinomycetota > Streptomyces)
Genes are placed on KEGG's reference pathway by orthology. The organism may not use every step.
Only part of this genome's gene assignments is listed here.

Reactions
dTDP-glucose => dTDP-4-oxo-6-deoxy-D-glucose. dTDP-glucose <=> dTDP-4-oxo-6-deoxy-D-glucose + H2O (R06513, EC 4.2.1.46). Catalysed by dTDP-glucose 4,6-dehydratase: rfbB (ABXR15_08670).

This pathway is Acarbose and validamycin biosynthesis - Streptomyces phytohabitans.
KEGG pathway spih00525
Class: Metabolism > Biosynthesis of other secondary metabolites
